Organism: Solilutibacter silvestris. Proteins placed by automatic annotation (unreviewed entries).

Sub-pathway: N-formimidoyl-L-glutamate from L-histidine
Step 2 of 3: urocanate hydratase (EC 4.2.1.49). Genes: hutU (Lysil_1252, A0A2K1Q3N4)
  4-imidazolone-5-propanoate = trans-urocanate + H2O [RHEA:13101]
Step 3 of 3: imidazolonepropionase (EC 3.5.2.7). Genes: hutI (Lysil_1239, A0A2K1Q3I1)
  4-imidazolone-5-propanoate + H2O = N-formimidoyl-L-glutamate [RHEA:23660]

Pathway: L-histidine degradation into L-glutamate (amino-acid degradation) in Solilutibacter silvestris.
